# RNA processing > RNA surveillance > mRNA deadenylation-dependent decay > mRNA deadenylation > CCR4-NOT complex > deadenylase component CAF1

Organism: Amborella trichopoda
Source: MapMan bin assignment (PLAZA 5.0)

Genes assigned to this bin (2):
- ATR0772G062
- ATR0772G152

Identifier: 16.4.2.1.2.2
Parent bin: RNA processing > RNA surveillance > mRNA deadenylation-dependent decay > mRNA deadenylation > CCR4-NOT complex
